L-glutamine degradation I

Organism: Quercus suber
Source: CorkoakCyc enzyme list, placed on PMN pathways by enzyme name (computationally predicted pathway/genome database)

Reaction steps:
1. L-glutamine + H2O => L-glutamate + ammonia + H+ (EC 3.5.1.38, 3.5.1.2; GLUTAMIN-RXN)
   enzyme: glutaminase, encoded by LOC111989101, LOC112040643, LOC112002211, LOC112002291, LOC112017000, LOC112017428, LOC112017959, LOC112003433, LOC111990044, LOC111990045, LOC112018079, LOC112018080, LOC112018592, LOC112004190, LOC112018845, LOC112004600, LOC111991253, LOC111991268, LOC111991315, LOC112019554, LOC111991426, LOC111992047, LOC112005886, LOC112006369, LOC112023329, LOC112023622, LOC112023623, LOC112024492, LOC111994554, LOC111994774, LOC112026192, LOC111995078, LOC111995434, LOC112027721, LOC111995546, LOC112028063, LOC111995905, LOC111995906, LOC112028696, LOC112028700, LOC112028830, LOC112029041, LOC112009980, LOC112010202, LOC111996535, LOC112030032, LOC112030079, LOC111996446, LOC112030292, LOC112030825, LOC112030928, LOC112031404, LOC112011093, LOC112011530, LOC111997997, LOC111998074, LOC112034202, LOC112034920, LOC112035249, LOC112035279, LOC111985748, LOC111985998, LOC112013454, LOC112036618, LOC112014397, LOC112038225, LOC112039351, LOC112039839, LOC111988850, LOC112002014

Genes (70): LOC111989101, LOC112040643, LOC112002211, LOC112002291, LOC112017000, LOC112017428, LOC112017959, LOC112003433, LOC111990044, LOC111990045, LOC112018079, LOC112018080, LOC112018592, LOC112004190, LOC112018845, LOC112004600, LOC111991253, LOC111991268, LOC111991315, LOC112019554, LOC111991426, LOC111992047, LOC112005886, LOC112006369, LOC112023329, LOC112023622, LOC112023623, LOC112024492, LOC111994554, LOC111994774, LOC112026192, LOC111995078, LOC111995434, LOC112027721, LOC111995546, LOC112028063, LOC111995905, LOC111995906, LOC112028696, LOC112028700, LOC112028830, LOC112029041, LOC112009980, LOC112010202, LOC111996535, LOC112030032, LOC112030079, LOC111996446, LOC112030292, LOC112030825, LOC112030928, LOC112031404, LOC112011093, LOC112011530, LOC111997997, LOC111998074, LOC112034202, LOC112034920, LOC112035249, LOC112035279, LOC111985748, LOC111985998, LOC112013454, LOC112036618, LOC112014397, LOC112038225, LOC112039351, LOC112039839, LOC111988850, LOC112002014

Identifier: GLUTAMINDEG-PWY
Pathway class: L-glutamine Degradation
Linked pathways: L-glutamate -> L-glutamate degradation II
Evidence in the reference record: experimental

Summary (from the reference record of this pathway):
General Background

L-glutamine is the amino group donor for many cellular biosynthetic reactions and serves as a storage reservoir of ammonia, playing an important role in nitrogen metabolism. In eukaryotes, L-glutamine is converted to L-glutamate by glutaminase, the enzyme responsible for L-glutamine catabolism. In plants, bacteria, and archaea, L-glutamine can also be converted to L-glutamate by the reversible glutamate synthase reaction, also known as GOGAT for glutamine: α-oxoglutarate aminotransferase (see pathway glutamine degradation II). [Voet04, Gottschalk86]

About This Pathway

Wild-type Escherichia coli K-12 grows only poorly on L-glutamine as the sole source of carbon, although mutants that gain the ability to utilize L-glutamine can be isolated easily [PMID 6115851]. In contrast, L-glutamine supports rapid growth as the sole source of nitrogen, although growth is biphasic with a transition in mid-log phase [PMID 12218022]. No mutants unable to utilize L-glutamine as the sole source of nitrogen have been identified.

Two enzymes able to degrade L-glutamine, glutaminase and glutaminase B, were purified from Escherichia coli B; no mutants were identified at the time, and thus the identity of the genes encoding them has not been established. Recently, two genes encoding glutaminases with properties resembling those of glutaminase A and B have been identified in Escherichia coli K-12 [PMID 18459799]. Reviewed in Reitzer, L., Catabolism of Amino Acids and Related Compounds, Module 3.4.7 [ECOSAL].
